Organism: Helicobacter felis ATCC 49179. Proteins placed by automatic annotation (unreviewed entries).

Sub-pathway: isopentenyl diphosphate from 1-deoxy-D-xylulose 5-phosphate
Step 1 of 6: 1-deoxy-D-xylulose-5-phosphate reductoisomerase (EC 1.1.1.267). Genes: dxr (Hfelis_09880, E7ACP1)
  2-C-methyl-D-erythritol 4-phosphate + NADP(+) = 1-deoxy-D-xylulose 5-phosphate + NADPH + H(+) [RHEA:13717]
Step 4 of 6: 2-C-methyl-D-erythritol 2,4-cyclodiphosphate synthase (EC 4.6.1.12); 2-C-methyl-D-erythritol 4-phosphate cytidylyltransferase (EC 2.7.7.60). Genes: ispDF (Hfelis_02250, E7AD44)
  4-CDP-2-C-methyl-D-erythritol 2-phosphate = 2-C-methyl-D-erythritol 2,4-cyclic diphosphate + CMP [RHEA:23864]
  2-C-methyl-D-erythritol 4-phosphate + CTP + H(+) = 4-CDP-2-C-methyl-D-erythritol + diphosphate [RHEA:13429]
Step 5 of 6: (E)-4-hydroxy-3-methylbut-2-enyl-diphosphate synthase (flavodoxin) (EC 1.17.7.3). Genes: gcpE (Hfelis_13340, E7A9Z9)
  (2E)-4-hydroxy-3-methylbut-2-enyl diphosphate + oxidized [flavodoxin] + H2O + 2 H(+) = 2-C-methyl-D-erythritol 2,4-cyclic diphosphate + reduced [flavodoxin] [RHEA:43604]
Step 6 of 6: 4-hydroxy-3-methylbut-2-enyl diphosphate reductase (EC 1.17.7.4). Genes: lytB (Hfelis_09440, E7ACE1)
  isopentenyl diphosphate + 2 oxidized [2Fe-2S]-[ferredoxin] + H2O = (2E)-4-hydroxy-3-methylbut-2-enyl diphosphate + 2 reduced [2Fe-2S]-[ferredoxin] + 2 H(+) [RHEA:24488]
  dimethylallyl diphosphate + 2 oxidized [2Fe-2S]-[ferredoxin] + H2O = (2E)-4-hydroxy-3-methylbut-2-enyl diphosphate + 2 reduced [2Fe-2S]-[ferredoxin] + 2 H(+) [RHEA:24825]

Pathway: isopentenyl diphosphate biosynthesis via DXP pathway (isoprenoid biosynthesis) in Helicobacter felis ATCC 49179.
